MapMan bin: External stimuli response > light > red/far red light > substrate adaptor module of CUL4-DDB1 ubiquitin ligase complex > component COP1
Species: Miscanthus sinensis
Database: MapMan bin assignment (PLAZA 5.0)
Identifier: 26.1.1.3.1
Parent bin: External stimuli response > light > red/far red light > substrate adaptor module of CUL4-DDB1 ubiquitin ligase complex

Genes assigned to this bin (2):
- Misin08G295300
- Misin07G506100
